2-dehydro-3-deoxy-D-gluconate degradation in Citrobacter arsenatis

Class: Carbohydrate acid metabolism. Proteins placed by automatic annotation (unreviewed entries).

Sub-pathway: D-glyceraldehyde 3-phosphate and pyruvate from 2-dehydro-3-deoxy-D-gluconate
Step 2 of 2: 2-dehydro-3-deoxy-phosphogluconate aldolase (EC 4.1.2.14); 2-dehydro-3-deoxy-phosphogluconate/2-dehydro-3-deoxy-6-phosphogalactonate aldolase (EC 4.1.2.55); (4S)-4-hydroxy-2-oxoglutarate aldolase (EC 4.1.3.42). Genes: E1B03_15945 (A0A4P6WLR7)
  2-dehydro-3-deoxy-6-phospho-D-gluconate = D-glyceraldehyde 3-phosphate + pyruvate [RHEA:17089]
  (4S)-4-hydroxy-2-oxoglutarate = glyoxylate + pyruvate [RHEA:35639]
